Pyridoxal phosphate biosynthesis in Klebsiella pneumoniae sub pneumoniae MGH 78578 ATCC 700721

Genome GCF_000016305.1 (Gammaproteobacteria); 6 of 8 orthologous groups present.

- PdxB, 4-phosphoerythronate dehydrogenase (COG1052; EC 1.1.1.290): KPN_RS07775 (WP_002902515.1, 329 aa), KPN_RS21150 (WP_004145219.1, 323 aa), KPN_RS26400 (WP_004152693.1, 336 aa)
  4-phospho-D-erythronate + NAD(+) = (R)-3-hydroxy-2-oxo-4-phosphooxybutanoate + NADH + H(+)
- dxs, Deoxyxylulose-5-phosphate synthase (COG1154; EC 2.2.1.7): KPN_RS01990 (WP_012068354.1, 620 aa)
  D-glyceraldehyde 3-phosphate + pyruvate + H(+) = 1-deoxy-D-xylulose 5-phosphate + CO2
- pdxA, 4-hydroxy-L-threonine phosphate dehydrogenase PdxA (COG1995; EC 1.1.1.262): KPN_RS00260 (WP_004182903.1, 329 aa), KPN_RS05995 (WP_004179336.1, 335 aa)
  4-(phosphooxy)-L-threonine + NAD(+) = 3-amino-2-oxopropyl phosphate + CO2 + NADH
- pdxJ, Pyridoxine 5'-phosphate synthase PdxJ (COG0854; EC 2.6.99.2): KPN_RS15500 (WP_004888422.1, 243 aa)
  3-amino-2-oxopropyl phosphate + 1-deoxy-D-xylulose 5-phosphate = pyridoxine 5'-phosphate + phosphate + 2 H2O + H(+)
- pdxK, Pyridoxal/pyridoxine/pyridoxamine kinase (COG2240; EC 2.7.1.35): KPN_RS10615 (WP_002907739.1, 286 aa), KPN_RS14845 (WP_004174917.1, 288 aa)
  pyridoxal + ATP = pyridoxal 5'-phosphate + ADP + H(+)
- pdxH, Pyridoxine/pyridoxamine 5'-phosphate oxidase (COG0259; EC 1.4.3.5): KPN_RS10625 (WP_002907742.1, 218 aa)
  (1) pyridoxamine 5'-phosphate + O2 + H2O = pyridoxal 5'-phosphate + H2O2 + NH4(+). (2) pyridoxine 5'-phosphate + O2 = pyridoxal 5'-phosphate + H2O2
Not found in this genome: SNZ1 (COG0214), SNZ2 (COG0311)
